Upstream protein: PTPA
Organism: Homo sapiens
Modification: phosphorylation
Evidence: text mining, prediction, high-throughput screens or automatic expansion of pathway diagrams; not curated as such by hand; the effect may be indirect
Protein name: Serine/threonine-protein phosphatase 2A activator

Proteins and sites reported downstream:
- NOS1: Ser1417 [RLIMS-P; PMID 28241801]